A KEGG organism pathway
Organism: Pezoporus occidentalis (night parrot) (Eukaryotes > Animals > Birds > Psittaciformes)
The steps and any description are KEGG's general ones. This genome's genes are matched to them by orthology.
Only part of this genome's gene assignments is listed here.

Reaction sequence 1 (genes listed for only part of it)
1) Cholesterol => 20alpha-Hydroxycholesterol. Cholesterol + Oxygen + 2 H+ + 2 Reduced adrenal ferredoxin <=> 20alpha-Hydroxycholesterol + H2O + 2 Oxidized adrenal ferredoxin (R01454, EC 1.14.15.6). Catalysed by cholesterol monooxygenase (side-chain-cleaving): 134160292.
2) 20alpha-Hydroxycholesterol => 20alpha,22beta-Dihydroxycholesterol. 20alpha-Hydroxycholesterol + Oxygen + 2 Reduced adrenal ferredoxin + 2 H+ <=> 20alpha,22beta-Dihydroxycholesterol + H2O + 2 Oxidized adrenal ferredoxin (R04854, EC 1.14.15.6). Catalysed by cholesterol monooxygenase (side-chain-cleaving): 134160292.
3) From the substrate of step 1: Cholesterol => 22(R)-Hydroxycholesterol. Cholesterol + Oxygen + 2 Reduced adrenal ferredoxin + 2 H+ <=> 22(R)-Hydroxycholesterol + H2O + 2 Oxidized adrenal ferredoxin (R02723, EC 1.14.15.6). Catalysed by cholesterol monooxygenase (side-chain-cleaving): 134160292.
4) 22(R)-Hydroxycholesterol => 20alpha,22beta-Dihydroxycholesterol. 22(R)-Hydroxycholesterol + Oxygen + 2 Reduced adrenal ferredoxin + 2 H+ <=> 20alpha,22beta-Dihydroxycholesterol + H2O + 2 Oxidized adrenal ferredoxin (R04855, EC 1.14.15.6). Catalysed by cholesterol monooxygenase (side-chain-cleaving): 134160292.
5) 20alpha,22beta-Dihydroxycholesterol => Pregnenolone. 20alpha,22beta-Dihydroxycholesterol + Oxygen + 2 Reduced adrenal ferredoxin + 2 H+ <=> 4-Methylpentanal + Pregnenolone + 2 H2O + 2 Oxidized adrenal ferredoxin (R03933, EC 1.14.15.6). Catalysed by cholesterol monooxygenase (side-chain-cleaving): 134160292.
6) Pregnenolone <=> Progesterone. Reaction R02216.

Further reactions
Androsterone => Androstan-3alpha,17beta-diol. Androstan-3alpha,17beta-diol + NAD+ <=> Androsterone + NADH + H+ (R13039, EC 1.1.1.-). Catalysed by hydroxysteroid 17beta dehydrogenase 11: HSD17B11 (134155541).
Androstenedione <=> Testosterone. Testosterone + NAD+ <=> Androstenedione + NADH + H+ (R01836, EC 1.1.1.239). Catalysed by 17beta-estradiol 17-dehydrogenase / 3alpha(17beta)-hydroxysteroid dehydrogenase (NAD+): HSD17B2 (134163462).
Testosterone => Dihydrotestosterone. Dihydrotestosterone + NADP+ <=> Testosterone + NADPH + H+ (R02497, EC 1.3.1.22). Catalysed by 3-oxo-5-alpha-steroid 4-dehydrogenase 2: SRD5A2 (134169180).
Cortisol => Cortisone. Cortisol + NADP+ <=> Cortisone + NADPH + H+ (R02836, EC 1.1.1.146). Catalysed by corticosteroid 11-beta-dehydrogenase isozyme 1: 134157021, 134157022, HSD11B1L (134166911).
11-Deoxycorticosterone => 5alpha-Dihydrodeoxycorticosterone. 11-Deoxycorticosterone + NADPH + H+ <=> 5alpha-Dihydrodeoxycorticosterone + NADP+ (R08954, EC 1.3.1.22). Catalysed by 3-oxo-5-alpha-steroid 4-dehydrogenase 2: SRD5A2.
Pregnenolone => 3beta-Hydroxypregn-5-en-20-one sulfate. Pregnenolone + Sulfate <=> 3beta-Hydroxypregn-5-en-20-one sulfate + H2O (R08942, EC 3.1.6.2). Catalysed by steryl-sulfatase: STS (134156007).
Pregnenolone => 7alpha-Hydroxypregnenolone. Pregnenolone + NADPH + H+ + Oxygen <=> 7alpha-Hydroxypregnenolone + NADP+ + H2O (R08943, EC 1.14.14.29). Catalysed by 25/26-hydroxycholesterol 7alpha-hydroxylase: 134171252.
11beta-Hydroxyandrost-4-ene-3,17-dione => Adrenosterone. 11beta-Hydroxyandrost-4-ene-3,17-dione + NADP+ <=> Adrenosterone + NADPH + H+ (R04758, EC 1.1.1.146). Catalysed by corticosteroid 11-beta-dehydrogenase isozyme 1: 134157021, 134157022, HSD11B1L.
11beta-Hydroxyandrost-4-ene-3,17-dione => 11beta,17beta-Dihydroxy-4-androsten-3-one. 11beta,17beta-Dihydroxy-4-androsten-3-one + NAD+ <=> 11beta-Hydroxyandrost-4-ene-3,17-dione + NADH + H+ (R08945, EC 1.1.1.62). Catalysed by 17beta-estradiol 17-dehydrogenase: HSD17B1 (134168240); 17beta-estradiol 17-dehydrogenase / 3alpha(17beta)-hydroxysteroid dehydrogenase (NAD+): HSD17B2.
11beta-Hydroxyandrost-4-ene-3,17-dione => 11beta,17beta-Dihydroxy-4-androsten-3-one. 11beta,17beta-Dihydroxy-4-androsten-3-one + NADP+ <=> 11beta-Hydroxyandrost-4-ene-3,17-dione + NADPH + H+ (R08980, EC 1.1.1.62). Catalysed by 17beta-estradiol 17-dehydrogenase: HSD17B1; 17beta-estradiol 17-dehydrogenase / 3alpha(17beta)-hydroxysteroid dehydrogenase (NAD+): HSD17B2.
Androstenedione => 5alpha-Androstane-3,17-dione. 5alpha-Androstane-3,17-dione + NADP+ <=> Androstenedione + NADPH + H+ (R10242, EC 1.3.1.22). Catalysed by 3-oxo-5-alpha-steroid 4-dehydrogenase 2: SRD5A2.
Cholesterol => Cholesterol sulfate. Cholesterol + Sulfate <=> Cholesterol sulfate + H2O (R08941, EC 3.1.6.2). Catalysed by steryl-sulfatase: STS.
17alpha,20alpha-Dihydroxycholesterol => 4-Methylpentanal + 17alpha-Hydroxypregnenolone. 17alpha,20alpha-Dihydroxycholesterol + 2 Oxygen + 4 H+ + 4 Reduced adrenal ferredoxin <=> 17alpha-Hydroxypregnenolone + 4-Methylpentanal + 3 H2O + 4 Oxidized adrenal ferredoxin (R04676, EC 1.14.15.6). Catalysed by cholesterol monooxygenase (side-chain-cleaving): 134160292.
Progesterone => 5alpha-Pregnane-3,20-dione. 5alpha-Pregnane-3,20-dione + NADP+ <=> Progesterone + NADPH + H+ (R02208, EC 1.3.1.22). Catalysed by 3-oxo-5-alpha-steroid 4-dehydrogenase 2: SRD5A2.
Corticosterone => 11-Dehydrocorticosterone. Corticosterone + NADP+ <=> 11-Dehydrocorticosterone + NADPH + H+ (R03848, EC 1.1.1.146). Catalysed by corticosteroid 11-beta-dehydrogenase isozyme 1: 134157021, 134157022, HSD11B1L.
Dehydroepiandrosterone sulfate => Dehydroepiandrosterone. Dehydroepiandrosterone sulfate + H2O <=> Dehydroepiandrosterone + Sulfate (R03404, EC 3.1.6.2). Catalysed by steryl-sulfatase: STS.
Estradiol-17beta <=> Estrone. Estradiol-17beta + NAD+ <=> Estrone + NADH + H+ (R02352, EC 1.1.1.62). Catalysed by 17beta-estradiol 17-dehydrogenase: HSD17B1; 17beta-estradiol 17-dehydrogenase / 3alpha(17beta)-hydroxysteroid dehydrogenase (NAD+): HSD17B2.
Estrone => 16alpha-Hydroxyestrone. Estrone + H+ + Oxygen + NADPH <=> 16alpha-Hydroxyestrone + NADP+ + H2O (R02356, EC 1.14.14.1). Catalysed by cytochrome P450 family 3 subfamily A: 134161046.
Estradiol-17beta <=> Estrone. Estradiol-17beta + NADP+ <=> Estrone + NADPH + H+ (R02353, EC 1.1.1.62). Catalysed by 17beta-estradiol 17-dehydrogenase: HSD17B1; 17beta-estradiol 17-dehydrogenase / 3alpha(17beta)-hydroxysteroid dehydrogenase (NAD+): HSD17B2.
Estradiol-17beta => 2-Hydroxyestradiol. Estradiol-17beta + H+ + Oxygen + NADH <=> 2-Hydroxyestradiol + NAD+ + H2O (R03088, EC 1.14.14.1). Catalysed by cytochrome P450 family 1 subfamily B1: 134169203.
Estriol <=> 16alpha-Hydroxyestrone. Estriol + NAD+ <=> 16alpha-Hydroxyestrone + NADH + H+ (R04681, EC 1.1.1.62). Catalysed by 17beta-estradiol 17-dehydrogenase: HSD17B1; 17beta-estradiol 17-dehydrogenase / 3alpha(17beta)-hydroxysteroid dehydrogenase (NAD+): HSD17B2.
Estriol <=> 16alpha-Hydroxyestrone. Estriol + NADP+ <=> 16alpha-Hydroxyestrone + NADPH + H+ (R04682, EC 1.1.1.62). Catalysed by 17beta-estradiol 17-dehydrogenase: HSD17B1; 17beta-estradiol 17-dehydrogenase / 3alpha(17beta)-hydroxysteroid dehydrogenase (NAD+): HSD17B2.
Estradiol-17beta => 2-Hydroxyestradiol. Estradiol-17beta + H+ + Oxygen + NADPH <=> 2-Hydroxyestradiol + NADP+ + H2O (R03090, EC 1.14.14.1). Catalysed by cytochrome P450 family 1 subfamily B1: 134169203.
Dehydroepiandrosterone <=> 16alpha-Hydroxydehydroepiandrosterone. Dehydroepiandrosterone + H+ + Oxygen + NADPH <=> 16alpha-Hydroxydehydroepiandrosterone + NADP+ + H2O (R03408, EC 1.14.14.1). Catalysed by cytochrome P450 family 3 subfamily A: 134161046.
Dehydroepiandrosterone => 7alpha-Hydroxydehydroepiandrosterone. Dehydroepiandrosterone + Oxygen + [Reduced NADPH---hemoprotein reductase] <=> 7alpha-Hydroxydehydroepiandrosterone + [Oxidized NADPH---hemoprotein reductase] + H2O (R08961, EC 1.14.14.23). Catalysed by cholesterol 7alpha-monooxygenase: 134171275.
Tetrahydrocorticosterone => 3alpha,21-Dihydroxy-5beta-pregnane-11,20-dione. Tetrahydrocorticosterone + NADP+ <=> 3alpha,21-Dihydroxy-5beta-pregnane-11,20-dione + NADPH + H+ (R04840, EC 1.1.1.146). Catalysed by corticosteroid 11-beta-dehydrogenase isozyme 1: 134157021, 134157022, HSD11B1L.

Other genes on the map
DHRS11 (134162194): 17beta-estradiol 17-dehydrogenase / 3beta-hydroxysteroid 3-dehydrogenase [K22970; EC 1.1.1.62, 1.1.1.270]

The pathway described above: Steroid hormone biosynthesis - Pezoporus occidentalis (night parrot)
KEGG pathway pocc00140
Class: Metabolism > Lipid metabolism

Steroid hormones derived from cholesterol are a class of biologically active compounds in vertebrates. The cholesterol side-chain cleavage enzyme CYP11A1 catalyzes conversion of cholesterol, a C27 compound, to the first C21 steroid, pregnenolone, which is converted by a bifunctional enzyme complex to the gestagen hormone, progesterone. Pregnenolone and progesterone are the starting materials for the three groups of steroids: C21 steroids of glucocorticoids and mineralocorticoids, C19 steroids of androgens, and C18 steroids of estrogens. (i) Progesterone is converted by hydroxylations at carbons 21 and 11 to corticosterone, which is further modified by hydroxylation and oxydoreduction at carbon 18 to yield aldosterone, a mineralcorticoid. Cortisol, the main glucocorticoid, is formed from 17alpha-hydroxyprogesterone with 11-deoxycortisol as an intermediate. (ii) Male hormone testosterone is formed from pregnenolone by two pathways, delta5 pathway via dehydroepiandrosterone and delta4 pathway via androstenedione. The enzyme CYP17A1 is responsible for the 17,20 lyase and 17alpha-hydroxylase activities in respective pathways. (iii) Female hormones estrone and estradiol are formed from testosterone and 4-androstene-3,17-dione by oxidative removal of the C19 methyl group and subsequent aromatization of ring A. In addition to these three groups, recent studies show that there is another group, termed neurosteroids, synthesized in the brain rather than the peripheral endocrine gland.

Modules complete in this genome
C19-Steroid hormone biosynthesis, pregnenolone => testosterone => dihydrotestosterone (M00976)
